Organism: Spirodela polyrhiza
Source: MapMan bin assignment (PLAZA 5.0)

Genes assigned to this bin (1):
- Spipo9G0017600

MapMan bin: Chromatin organisation > post-translational histone modification > histone acetylation > NuA4 histone acetyltransferase complex > TINTIN module > component EAF7
Identifier: 12.3.1.1.3.1
Parent bin: Chromatin organisation > post-translational histone modification > histone acetylation > NuA4 histone acetyltransferase complex > TINTIN module
